7-cyano-7-deazaguanine biosynthesis in Gordonia asplenii

Class: Purine metabolism. Proteins placed by automatic annotation (unreviewed entries).

Member: 6-carboxytetrahydropterin synthase (EC 4.1.2.50). Genes: HH308_06145 (A0A848KWF9)
  7,8-dihydroneopterin 3'-triphosphate + H2O = 6-carboxy-5,6,7,8-tetrahydropterin + triphosphate + acetaldehyde + 2 H(+) [RHEA:27966]
Member: 7-carboxy-7-deazaguanine synthase (EC 4.3.99.3). Genes: queE (HH308_06165, A0A848KQ39)
  6-carboxy-5,6,7,8-tetrahydropterin + H(+) = 7-carboxy-7-carbaguanine + NH4(+) [RHEA:27974]
